Amino Acid Metabolism in Chryseobacterium soldanellicola DSM 17072
Subsystem of EMBL GEMs Chryseobacterium soldanellicola DSM 17072, a genome-scale metabolic model of Chryseobacterium soldanellicola DSM 17072. It holds 4 reactions and 3 genes.
The model file names no subsystems; reactions are grouped by the subsystem or pathway that their identifiers have in BiGG, VMH, KEGG or MetaCyc, so a group may be only a fragment of its pathway.

1. L-alanine dehydrogenase, EC 1.4.1.1
   L-Alanine + H2O + NAD+ -> H+ + NADH + Ammonium + Pyruvate  (cytosol)
   Genes: WP_089753095.1

2. Phenylacetate-CoA ligase (hydroxyphenylacetate), EC 6.2.1.-
   ATP + CoA + 4-Hydroxyphenylacetate -> AMP + Diphosphate + 4 Hydroxyphenylacetyl CoA C29H42N7O18P3S  (cytosol)
   Genes: WP_089755533.1

3. Phenylacetate-CoA ligase (indoleacetate)
   ATP + CoA + Indole 3 acetate -> AMP + Diphosphate + S-2-(indol-3-yl)acetyl-CoA  (cytosol)
   Genes: WP_089755533.1

4. PUTA3, EC 1.2.1.88
   L-Glutamate 5-semialdehyde + H2O + NAD+ -> L-Glutamate + 2 H+ + NADH  (cytosol)
   Genes: WP_089756943.1

Genes: WP_089753095.1, WP_089755533.1, WP_089756943.1